Target: Cep170
Organism: Mus musculus (translated from human by orthology)
Identifier: Q6A065
Protein name: Centrosomal protein of 170 kDa

Regulation collected from pathway and interaction resources:
1. Atm (Serine-protein kinase ATM) acts on Cep170 [SPIKE; PMID 17525332]
2. Signalling regulators without a cited paper, each acts on Cep170: Mapk1 [iPTMnet]
3. Ar (Androgen receptor) regulates transcription of Cep170 [HTRIdb; PMID 20610535]
4. Foxp3 (Forkhead box protein P3) regulates transcription of Cep170 [HTRIdb; PMID 20554955]
5. Trim28 (Transcription intermediary factor 1-beta) regulates transcription of Cep170 [PAZAR; PMID 17542650]
6. Phosphorylation at Thr562 by Mapk1 [PhosphoSite]
7. Binding partners, no direction known: Ccdc120 [HINT, IntAct; PMID 28422092, 33961781]; Ccdc68 [HINT, IntAct; PMID 28422092, 33961781]; Disc1 [HINT, IntAct, SPIKE; PMID 33961781, 29961565, 31413325, 17043677, 17145710]; Kif2a [HINT, IntAct; PMID 26496610, 35271311]; Ywhag [HINT, HPRD; PMID 33961781, 36931259, 15324660]; Ywhaz [HINT, IntAct, SPIKE; PMID 15161933, 36931259]